EMBL GEMs Chitinophaga filiformis DSM 527: Cofactor and Prosthetic Group Biosynthesis
Organism: Chitinophaga filiformis DSM 527
121 reactions and 106 genes.
The model file names no subsystems; reactions are grouped by the subsystem or pathway that their identifiers have in BiGG, VMH, KEGG or MetaCyc, so a group may be only a fragment of its pathway.

- Chorismate + L-Glutamine → 4-amino-4-deoxychorismate + L-Glutamate in the cytosol. 4-amino-4-deoxychorismate synthase (EC 2.6.1.85), encoded by WP_089828342.1 and WP_089838937.1.
- 4-amino-4-deoxychorismate → 4-Aminobenzoate + H+ + Pyruvate in the cytosol. 4-aminobenzoate synthase (EC 4.1.3.38), encoded by WP_089828270.1 or WP_089833937.1.
- 4-Aminobenzoate + 6-hydroxymethyl-dihydropterin pyrophosphate → Dihydropteroate + Diphosphate in the cytosol. Dihydropteroate synthase (EC 2.5.1.15), encoded by WP_089838764.1.
- ATP + Dihydropteroate + L-Glutamate → ADP + 7,8-Dihydrofolate + H+ + Phosphate in the cytosol. Dihydrofolate synthase (EC 6.3.2.17), encoded by WP_089836031.1.
- 7,8-Dihydrofolate + H+ + NADPH ⇌ NADP+ + 5,6,7,8-Tetrahydrofolate in the cytosol. Dihydrofolate reductase (EC 1.5.1.3), encoded by WP_089830681.1 or WP_089832807.1.
- Glyceraldehyde 3-phosphate + H+ + Pyruvate → CO2 + 1-deoxy-D-xylulose 5-phosphate in the cytosol. 1-deoxy-D-xylulose 5-phosphate synthase (EC 2.2.1.7), encoded by WP_089828962.1.
- 1-deoxy-D-xylulose 5-phosphate + H+ + NADPH → 2-C-methyl-D-erythritol 4-phosphate + NADP+ in the cytosol. 1-deoxy-D-xylulose reductoisomerase (EC 1.1.1.267), encoded by WP_089832523.1.
- 2-C-methyl-D-erythritol 4-phosphate + CTP + H+ → 4-(cytidine 5'-diphospho)-2-C-methyl-D-erythritol + Diphosphate in the cytosol. 2-C-methyl-D-erythritol 4-phosphate cytidylyltransferase (EC 2.7.7.60), encoded by WP_089835338.1.
- 4-(cytidine 5'-diphospho)-2-C-methyl-D-erythritol + ATP → 2-phospho-4-(cytidine 5'-diphospho)-2-C-methyl-D-erythritol + ADP + H+ in the cytosol. 4-(cytidine 5'-diphospho)-2-C-methyl-D-erythritol kinase (EC 2.7.1.148), encoded by WP_089836386.1.
- 2-phospho-4-(cytidine 5'-diphospho)-2-C-methyl-D-erythritol → 2-C-methyl-D-erythritol 2,4-cyclodiphosphate + CMP in the cytosol. 2-C-methyl-D-erythritol 2,4-cyclodiphosphate synthase (EC 4.6.1.12), encoded by WP_089834401.1.
- 2-C-methyl-D-erythritol 2,4-cyclodiphosphate + NADH → 1-hydroxy-2-methyl-2-(E)-butenyl 4-diphosphate + H2O + NAD+ in the cytosol. 2C-methyl-D-erythritol 2,4 cyclodiphosphate dehydratase, encoded by WP_089837150.1.
- H+ + 1-hydroxy-2-methyl-2-(E)-butenyl 4-diphosphate + NADH → Dimethylallyl diphosphate + H2O + NAD+ in the cytosol. 1-hydroxy-2-methyl-2-(E)-butenyl 4-diphosphate reductase (dmpp) (EC 1.17.1.2), encoded by WP_089834910.1.
- Dimethylallyl diphosphate + Isopentenyl diphosphate → Geranyl diphosphate + Diphosphate in the cytosol. Dimethylallyltranstransferase (EC 2.5.1.1), encoded by WP_089828293.1 or WP_089836221.1.
- Geranyl diphosphate + Isopentenyl diphosphate → Farnesyl diphosphate + Diphosphate in the cytosol. Geranyltranstransferase (EC 2.5.1.10), encoded by WP_089828293.1 or WP_089836221.1.
- Farnesyl diphosphate + 5 Isopentenyl diphosphate → All-trans-Octaprenyl diphosphate + 5 Diphosphate in the cytosol. Octaprenyl pyrophosphate synthase (EC 2.5.1.90), encoded by WP_089828293.1.
- 1,4-Dihydroxy-2-naphthoate + All-trans-Octaprenyl diphosphate → 2-Demethylmenaquinone 8 + CO2 + H+ + Diphosphate in the cytosol. 1,4-dihydroxy-2-naphthoate octaprenyltransferase, no gene assigned.
- 2-Demethylmenaquinone 8 + S-Adenosyl-L-methionine → S-Adenosyl-L-homocysteine + H+ + Menaquinone 8 in the cytosol. S-adenosylmethione:2-demethylmenaquinone methyltransferase, encoded by WP_089835570.1.
- L-Aspartate + Menaquinone 8 → H+ + Iminoaspartate + Menaquinol 8 in the cytosol. L-aspartate oxidase, encoded by WP_089834630.1.
- Dihydroxyacetone phosphate + Iminoaspartate → 2 H2O + Phosphate + Quinolinate in the cytosol. Quinolinate synthase (EC 2.5.1.72), encoded by WP_089829513.1.
- 2 H+ + 5-Phospho-alpha-D-ribose 1-diphosphate + Quinolinate → CO2 + Nicotinate D-ribonucleotide + Diphosphate in the cytosol. Nicotinate-nucleotide diphosphorylase (carboxylating) (EC 2.4.2.19), encoded by WP_089829051.1.
- 1,4-Dihydroxy-2-naphthoate + H+ + All-trans-Octaprenyl diphosphate → 2-Demethylmenaquinol 8 + CO2 + Diphosphate in the cytosol. 1,4-dihydroxy-2-naphthoate octaprenyltransferase (EC 2.5.1.74), encoded by WP_089832235.1 and WP_089832946.1.
- 2-Demethylmenaquinol 8 + S-Adenosyl-L-methionine → S-Adenosyl-L-homocysteine + H+ + Menaquinol 8 in the cytosol. S-adenosylmethione:2-demthylmenaquinole methyltransferase (menaquinone 8) (EC 2.1.1.163), encoded by WP_089829858.1 or WP_089835570.1.
- Farnesyl diphosphate + 8 Isopentenyl diphosphate → 8 Diphosphate + Undecaprenyl diphosphate in the cytosol. Undecaprenyl diphosphate synthase (EC 2.5.1, 2.5.1.31, 2.5.1.), encoded by WP_089834670.1.
- Isopentenyl diphosphate ⇌ Dimethylallyl diphosphate in the cytosol. Isopentenyl-diphosphate D-isomerase (EC 5.3.3.2), encoded by WP_089831003.1.
- H+ + 1-hydroxy-2-methyl-2-(E)-butenyl 4-diphosphate + NADH → H2O + Isopentenyl diphosphate + NAD+ in the cytosol. 1-hydroxy-2-methyl-2-(E)-butenyl 4-diphosphate reductase (ipdp) (EC 1.17.1.2), encoded by WP_089834910.1.
- 1-deoxy-D-xylulose 5-phosphate + NAD+ + O-Phospho-4-hydroxy-L-threonine → CO2 + H+ + 2 H2O + NADH + Pyridoxine 5'-phosphate + Phosphate in the cytosol. Pyridoxine 5'-phosphate synthase, encoded by WP_089834352.1 or (WP_089832502.1 and WP_089834352.1).
- O2 + Pyridoxine 5'-phosphate → Hydrogen peroxide + Pyridoxal 5'-phosphate in the cytosol. Pyridoxine 5'-phosphate oxidase (EC 1.4.3.5), encoded by WP_089829980.1.
- D-Alanine + Pyridoxal 5'-phosphate → Pyridoxamine 5'-phosphate + Pyruvate in the cytosol. D-alanine transaminase, encoded by WP_089828610.1.
- H2O + Pyridoxamine 5'-phosphate → Phosphate + Pyridoxamine in the cytosol. Hypothetical enyme (EC 3.1.3.74), no gene assigned.
- H2O + O2 + Pyridoxamine 5'-phosphate → Hydrogen peroxide + Ammonium + Pyridoxal 5'-phosphate in the cytosol. Pyridoxamine 5'-phosphate oxidase (EC 1.4.3.5), encoded by WP_089829980.1.
- L-Alanine + Pyridoxal 5'-phosphate → Pyridoxamine 5'-phosphate + Pyruvate in the cytosol. Alanine transaminase, encoded by WP_089828610.1.
- ATP + L-Cysteine + 1-deoxy-D-xylulose 5-phosphate + L-Tyrosine → 4-Methyl-5-(2-phosphoethyl)-thiazole + L-Alanine + AMP + CO2 + H+ + H2O + Diphosphate + 4-Hydroxy-benzyl alcohol in the cytosol. Thiazole phosphate synthesis, encoded by WP_089832283.1.
- 2-Methyl-4-amino-5-hydroxymethylpyrimidine diphosphate + 4-Methyl-5-(2-phosphoethyl)-thiazole + H+ → Diphosphate + Thiamin monophosphate in the cytosol. Thiamine-phosphate diphosphorylase (EC 2.5.1.3), encoded by WP_089829306.1.
- ATP + Thiamin monophosphate → ADP + Thiamine diphosphate in the cytosol. Thiamine-phosphate kinase (EC 2.7.4.16), encoded by WP_089834556.1.
- ATP + Dehydroglycine + 1-deoxy-D-xylulose 5-phosphate + H+ + IscS with bound sulfur + NADPH → 4-Methyl-5-(2-phosphoethyl)-thiazole + AMP + CO2 + 2 H2O + IscS sulfur acceptor protein + NADP+ + Diphosphate in the cytosol. Thiazole phosphate synthesis, no gene assigned.
- L-Cysteine + IscS sulfur acceptor protein → L-Alanine + IscS with bound sulfur in the cytosol. ISC Cysteine desulfuration, encoded by WP_089828848.1 or WP_089838972.1.
- [2Fe-1S] desulfurated iron-sulfur cluster + IscS with bound sulfur + IscU scaffold protein → 4 H+ + IscS sulfur acceptor protein + IscU with bound [2Fe-2S] cluster in the cytosol. ISC [2Fe-2S] regeneration, encoded by WP_089828848.1 and WP_089829915.1.
- FADH2 + 2 Fe2+ + 2 IscS with bound sulfur + IscU with bound [2Fe-2S] cluster → FAD + 6 H+ + 2 IscS sulfur acceptor protein + IscU with two bound [2Fe-2S] clusters in the cytosol. ISC [2Fe-2S] Synthesis II, no gene assigned.
- FADH2 + 2 H+ + IscU with two bound [2Fe-2S] clusters → FAD + IscU with bound [4Fe-4S] cluster in the cytosol. ISC [4Fe-4S] Reduction, encoded by WP_089829915.1.
- 4 H+ + IscU with bound [4Fe-4S] cluster → [4Fe-4S] iron-sulfur cluster + IscU scaffold protein in the cytosol. ISC [4Fe-4S] Transfer, encoded by WP_089829915.1 and WP_089835637.1.
- 2 [4Fe-4S] iron-sulfur cluster + 2 H+ + Hydrogen peroxide → 2 [3Fe-4S] damaged iron-sulfur cluster + 2 Fe3+ + 2 H2O in the cytosol. Iron-sulfur cluster damage (peroxide, spontaneous), spontaneous (no gene).
- [3Fe-4S] damaged iron-sulfur cluster + Fe2+ → [4Fe-4S] iron-sulfur cluster in the cytosol. Iron-sulfur cluster repair, encoded by WP_089838337.1.
- [4Fe-4S] iron-sulfur cluster + 2 S-Adenosyl-L-methionine + H+ + NAD+ + Octanoate (protein bound) → [2Fe-2S] iron-sulfur cluster + 2 5'-Deoxyadenosine + 2 Fe2+ + Lipoate (protein bound) + 2 L-Methionine + NADH in the cytosol. Lipoate synthase, encoded by WP_089834146.1.
- [2Fe-2S] iron-sulfur cluster + S-Adenosyl-L-methionine + Dethiobiotin → [2Fe-1S] desulfurated iron-sulfur cluster + Biotin + 5'-Deoxyadenosine + H+ + L-Methionine in the cytosol. Biotin synthase, encoded by WP_089832950.1.
- [2Fe-1S] desulfurated iron-sulfur cluster + ATP + H2O + SufBCD scaffold complex + SufSE with bound sulfur → ADP + 5 H+ + Phosphate + SufBCD with bound [2Fe-2S] cluster + SufSE sulfur acceptor complex in the cytosol. SUF [2Fe-2S] regeneration, encoded by WP_089835639.1 and WP_089835641.1 and WP_089835642.1 and WP_089835644.1 and WP_089835646.1.
- 4 H+ + SufBCD with bound [2Fe-2S] cluster → [2Fe-2S] iron-sulfur cluster + SufBCD scaffold complex in the cytosol. SUF [2Fe-2S] Transfer, no gene assigned.
- L-Cysteine + SufSE sulfur acceptor complex → L-Alanine + SufSE with bound sulfur in the cytosol. SUF Cysteine desulfuration, encoded by WP_089835644.1 and WP_089835646.1.
- Dethiobiotin + 2 Sulfur ⇌ Biotin + Hydrogen sulfide in the cytosol. Biotin synthase (EC 2.8.1.6), no gene assigned.
- 5'-Deoxyadenosine + H2O → 5'-deoxyribose + Adenine in the cytosol. 5'-deoxyadenosine nuclosidase, no gene assigned.
- Fe2+ + Protoporphyrin → 2 H+ + Protoheme in the cytosol. Ferrochelatase (EC 4.99.1.1), encoded by WP_089835030.1.
- Fe2+ + Sirohydrochlorin → 3 H+ + Siroheme in the cytosol. Sirohydrochlorin ferrochelatase (EC 4.99.1.4), encoded by WP_089833028.1 or WP_089835084.1.
- 4 H+ + IscU with bound [2Fe-2S] cluster → [2Fe-2S] iron-sulfur cluster + IscU scaffold protein in the cytosol. ISC [2Fe-2S] Transfer, encoded by WP_089829915.1 and WP_089835637.1.
- ATP + L-Glutamate + TRNA (Glu) → AMP + L-Glutamyl-tRNA(Glu) + Diphosphate in the cytosol. Glutamyl-tRNA synthetase (EC 6.1.1.24), encoded by WP_089828860.1.
- L-Glutamyl-tRNA(Glu) + H+ + NADPH → L-Glutamate 1-semialdehyde + NADP+ + TRNA (Glu) in the cytosol. Glutamyl-tRNA reductase (EC 1.2.1.70), encoded by WP_089835029.1.
- L-Glutamate 1-semialdehyde ⇌ 5-Amino-4-oxopentanoate in the cytosol. Glutamate-1-semialdehyde aminotransferase (EC 5.4.3.8), encoded by WP_089835023.1.
- 2 5-Amino-4-oxopentanoate → H+ + 2 H2O + Porphobilinogen in the cytosol. Porphobilinogen synthase (EC 4.2.1.24), encoded by WP_089835024.1.
- H2O + 4 Porphobilinogen → Hydroxymethylbilane + 4 Ammonium in the cytosol. Hydroxymethylbilane synthase (EC 4.3.1.8), encoded by WP_089835028.1.
- Hydroxymethylbilane → H2O + Uroporphyrinogen III in the cytosol. Uroporphyrinogen-III synthase (EC 4.2.1.75), encoded by WP_089829063.1 or WP_089835084.1.
- 2 S-Adenosyl-L-methionine + Uroporphyrinogen III → 2 S-Adenosyl-L-homocysteine + Dihydrosirohydrochlorin + H+ in the cytosol. Uroporphyrinogen methyltransferase (EC 2.1.1.107), encoded by WP_089833028.1 or WP_089835084.1.
- Dihydrosirohydrochlorin + NAD+ → H+ + NADH + Sirohydrochlorin in the cytosol. Sirohydrochlorin dehydrogenase (NAD) (EC 1.3.1.76), encoded by WP_089833028.1 or WP_089835084.1.
- Dihydrosirohydrochlorin + NAD+ → H+ + NADH + Sirohydrochlorin 2 in the cytosol. SHCHD3, encoded by WP_089833028.1.
- 4 H+ + Uroporphyrinogen III → 4 CO2 + Coproporphyrinogen III in the cytosol. Uroporphyrinogen decarboxylase (uroporphyrinogen III) (EC 4.1.1.37), encoded by WP_089835026.1.
- Coproporphyrinogen III + 2 H+ + O2 → 2 CO2 + 2 H2O + Protoporphyrinogen IX in the cytosol. Coproporphyrinogen oxidase (O2 required) (EC 1.3.3.3), encoded by WP_089829065.1 or WP_089835025.1.
- 1.5 O2 + Protoporphyrinogen IX → 3 H2O + Protoporphyrin in the cytosol. Protoporphyrinogen oxidase (aerobic) (EC 1.3.3.4), encoded by WP_089835051.1.
- 2 S-Adenosyl-L-methionine + Coproporphyrinogen III → 2 CO2 + 2 5'-Deoxyadenosine + 2 L-Methionine + Protoporphyrinogen IX in the cytosol. Oxygen Independent coproporphyrinogen-III oxidase (EC 1.3.99.22), encoded by WP_089829415.1.
- L-Glutamate + 2-Oxo-3-hydroxy-4-phosphobutanoate ⇌ 2-Oxoglutarate + O-Phospho-4-hydroxy-L-threonine in the cytosol. O-Phospho-4-hydroxy-L-threonine:2-oxoglutarate aminotransferase (EC 2.6.1.52), encoded by WP_089834444.1.
- H2O + O-Phospho-4-hydroxy-L-threonine → 4-Hydroxy-L-threonine + Phosphate in the cytosol. 4-Hydroxy-L-threonine synthase (EC 4.2.3.1), encoded by WP_089839114.1.
- 4-Hydroxy-L-threonine + ATP → ADP + H+ + O-Phospho-4-hydroxy-L-threonine in the cytosol. 4-Hydroxy-L-threonine kinase (EC 2.7.1), no gene assigned.
- 5-amino-1-(5-phospho-D-ribosyl)imidazole + H2O → 4-Amino-2-methyl-5-phosphomethylpyrimidine + 2 Formate + 4 H+ in the cytosol. 4-amino-2-methyl-5-phosphomethylpyrimidine synthetase, encoded by WP_089829298.1.
- 4-Amino-2-methyl-5-phosphomethylpyrimidine + ATP → 2-Methyl-4-amino-5-hydroxymethylpyrimidine diphosphate + ADP in the cytosol. Phosphomethylpyrimidine kinase (EC 2.7.4.7), encoded by WP_089829303.1.
- 5-amino-1-(5-phospho-D-ribosyl)imidazole + H2O + NAD+ → 4-Amino-2-methyl-5-phosphomethylpyrimidine + 2 Formate + 3 H+ + NADH in the cytosol. 4-amino-2-methyl-5-phosphomethylpyrimidine synthetase, encoded by WP_089829298.1.
- L-Aspartate + H+ → Beta-Alanine + CO2 in the cytosol. Aspartate 1-decarboxylase (EC 4.1.1.15), encoded by WP_089833059.1 or WP_089836244.1.
- Beta-Alanine + ATP + (R)-Pantoate → AMP + H+ + (R)-Pantothenate + Diphosphate in the cytosol. Pantothenate synthase (EC 6.3.2.1), encoded by WP_089836246.1.
- ATP + (R)-Pantothenate → D-4'-Phosphopantothenate + ADP + H+ in the cytosol. Pantothenate kinase (EC 2.7.1.33), encoded by WP_089832900.1.
- D-4'-Phosphopantothenate + CTP + L-Cysteine → N-((R)-4-Phosphopantothenoyl)-L-cysteine + CMP + H+ + Diphosphate in the cytosol. Phosphopantothenate-cysteine ligase (EC 6.3.2.5), encoded by WP_089828275.1.
- N-((R)-4-Phosphopantothenoyl)-L-cysteine + H+ → CO2 + Pantetheine 4'-phosphate in the cytosol. Phosphopantothenoylcysteine decarboxylase (EC 4.1.1.36), encoded by WP_089828275.1.
- ATP + H+ + Pantetheine 4'-phosphate → Dephospho-CoA + Diphosphate in the cytosol. Pantetheine-phosphate adenylyltransferase (EC 2.7.7.3), encoded by WP_089836789.1.
- ATP + Dephospho-CoA → ADP + CoA + H+ in the cytosol. Dephospho-CoA kinase (EC 2.7.1.24), encoded by WP_089836757.1.
- L-Aspartate + Ubiquinone-8 → H+ + Iminoaspartate + Ubiquinol-8 in the cytosol. L-aspartate oxidase, encoded by WP_089834630.1.
- L-Aspartate + Fumarate → H+ + Iminoaspartate + Succinate in the cytosol. L-aspartate oxidase (EC 1.5.99), encoded by WP_089834630.1.
- L-Aspartate + O2 → H+ + Hydrogen peroxide + Iminoaspartate in the cytosol. L-aspartate oxidase (EC 1.4.3.16), encoded by WP_089834630.1.
- L-Cysteine + Dethiobiotin → L-Alanine + Biotin + 2 H+ in the cytosol. Biotin synthase (ala-L producing), encoded by WP_089832950.1.
- S-Adenosyl-L-methionine + Dethiobiotin + Sulfur → Biotin + 5'-Deoxyadenosine + H+ + L-Methionine in the cytosol. Biotin synthase (EC 2.8.1.6), encoded by WP_089832950.1.
- D-Ribulose 5-phosphate → 3,4-dihydroxy-2-butanone 4-phosphate + Formate + H+ in the cytosol. 3,4-Dihydroxy-2-butanone-4-phosphate synthase (EC 4.1.99.12), encoded by WP_089833913.1.
- 4-(1-D-Ribitylamino)-5-aminouracil + 3,4-dihydroxy-2-butanone 4-phosphate → 6,7-Dimethyl-8-(1-D-ribityl)lumazine + 2 H2O + Phosphate in the cytosol. Riboflavin synthase (EC 2.5.1.78), encoded by WP_089835190.1 or WP_089838787.1 or (WP_089835190.1 and WP_089838787.1).
- 2 6,7-Dimethyl-8-(1-D-ribityl)lumazine → 4-(1-D-Ribitylamino)-5-aminouracil + Riboflavin in the cytosol. Riboflavin synthase (EC 2.5.1.9), encoded by WP_089835190.1 or WP_089838787.1 or (WP_089835190.1 and WP_089838787.1).
- ATP + Riboflavin → ADP + FMN + H+ in the cytosol. Riboflavin kinase (EC 2.7.1.26), encoded by WP_089831391.1 or WP_089835006.1.
- ATP + FMN + H+ → FAD + Diphosphate in the cytosol. FMN adenylyltransferase (EC 2.7.7.2), encoded by WP_089835006.1.
- FMN + H+ + NADH → Reduced FMN + NAD+ in the cytosol. FMN reductase (EC 1.5.1.42), encoded by WP_089836163.1 or WP_089836560.1.
- FMN + H+ + NADPH → Reduced FMN + NADP+ in the cytosol. FMN reductase (EC 1.5.1.39), encoded by WP_089836560.1.
- D-Erythrose 4-phosphate + H2O + NAD+ ⇌ 4-Phospho-D-erythronate + 2 H+ + NADH in the cytosol. Erythrose 4-phosphate dehydrogenase (EC 1.2.1.72), encoded by WP_089838682.1.
- 4-Phospho-D-erythronate + NAD+ ⇌ H+ + NADH + 2-Oxo-3-hydroxy-4-phosphobutanoate in the cytosol. Erythronate 4-phosphate (4per) dehydrogenase (EC 1.1.1.290), encoded by WP_089834350.1.
- ATP + GDP → AMP + H+ + Guanosine 3',5'-bis(diphosphate) in the cytosol. GDP diphosphokinase (EC 2.7.6.5), encoded by WP_089828345.1.
- H2O + Guanosine 3',5'-bis(diphosphate) → GDP + Diphosphate in the cytosol. Guanosine-3',5'-bis(diphosphate) 3'-diphosphatase (EC 3.1.7.2), encoded by WP_089831200.1 or WP_089837294.1.
- Oxidized glutathione + H+ + NADPH ⇌ 2 Reduced glutathione + NADP+ in the cytosol. Glutathione oxidoreductase (EC 1.8.1.7), encoded by WP_089831241.1.
- Reduced glutathione + H2O → Cys-Gly + L-Glutamate in the periplasm. Glutathione hydralase (periplasmic) (EC 3.4.19, 3.4.19.13), encoded by WP_089833927.1 or WP_089834299.1.
- GTP + H2O → 2-Amino-4-hydroxy-6-(erythro-1,2,3-trihydroxypropyl)dihydropteridine triphosphate + Formate + H+ in the cytosol. GTP cyclohydrolase I (EC 3.5.4.16), encoded by WP_089828265.1.
- 2-Amino-4-hydroxy-6-(erythro-1,2,3-trihydroxypropyl)dihydropteridine triphosphate + H2O → Dihydroneopterin monophosphate + H+ + Diphosphate in the cytosol. Dihydroneopterin triphosphate pyrophosphatase (EC 3.6.1.67), encoded by WP_089829398.1 or WP_089829564.1 or WP_089830943.1 or WP_089836793.1.
- Dihydroneopterin monophosphate + H2O → Dihydroneopterin + Phosphate in the cytosol. Dihydroneopterin monophosphate dephosphorylase (EC 3.6.1.-), encoded by WP_089829398.1 or WP_089829564.1.
- Dihydroneopterin ⇌ 6-hydroxymethyl dihydropterin + Glycolaldehyde in the cytosol. Dihydroneopterin aldolase reversible (EC 4.1.2.25), encoded by WP_089835205.1 or WP_089836780.1.
- 6-hydroxymethyl dihydropterin + ATP → 6-hydroxymethyl-dihydropterin pyrophosphate + AMP + H+ in the cytosol. 6-hydroxymethyl-dihydropterin pyrophosphokinase (EC 2.7.6.3), no gene assigned.
- GTP + 3 H2O → 2,5-Diamino-6-(ribosylamino)-4-(3H)-pyrimidinone 5'-phosphate + Formate + 2 H+ + Diphosphate in the cytosol. GTP cyclohydrolase II (25drapp) (EC 3.5.4.25), encoded by WP_089833913.1.
- 2,5-Diamino-6-(ribosylamino)-4-(3H)-pyrimidinone 5'-phosphate + H+ + H2O → 5-Amino-6-(5'-phosphoribosylamino)uracil + Ammonium in the cytosol. Diaminohydroxyphosphoribosylaminopryrimidine deaminase (25drapp) (EC 3.5.4.26), encoded by WP_089835052.1.
- 5-Amino-6-(5'-phosphoribosylamino)uracil + H+ + NADPH → 5-Amino-6-(5'-phosphoribitylamino)uracil + NADP+ in the cytosol. 5-amino-6-(5-phosphoribosylamino)uracil reductase (EC 1.1.1.193), encoded by WP_089835052.1.
- 5-Amino-6-(5'-phosphoribitylamino)uracil + H2O → 4-(1-D-Ribitylamino)-5-aminouracil + Phosphate in the cytosol. Pyrimidine phosphatase (EC 3.1.3.-), no gene assigned.
- ATP + GTP → AMP + Guanosine 3'-diphosphate 5'-triphosphate + H+ in the cytosol. GTP diphosphokinase (EC 2.7.6.5), encoded by WP_089828345.1 or WP_089831200.1.
- Guanosine 3'-diphosphate 5'-triphosphate + H2O → GTP + Diphosphate in the cytosol. Guanosine 3'-diphosphate 5'-triphosphate 3'-diphosphatase (EC 3.1.7.2), encoded by WP_089837294.1.
- Guanosine 3'-diphosphate 5'-triphosphate + H2O → H+ + Phosphate + Guanosine 3',5'-bis(diphosphate) in the cytosol. Guanosine-5'-triphosphate,3'-diphosphate diphosphatase (EC 3.6.1.40), encoded by WP_089832077.1.
- 4-Amino-5-hydroxymethyl-2-methylpyrimidine + ATP → 4-Amino-2-methyl-5-phosphomethylpyrimidine + ADP + H+ in the cytosol. Hydroxymethylpyrimidine kinase (ATP) (EC 2.7.1.49), encoded by WP_089829303.1.
- H+ + Octanoyl-ACP (n-C8:0ACP) → Acyl carrier protein + Octanoate (protein bound) in the cytosol. Lipoyl(octanoyl) transferase, encoded by WP_089832257.1.
- 3-Methyl-2-oxobutanoate + H2O + 5,10-Methylenetetrahydrofolate → 2-Dehydropantoate + 5,6,7,8-Tetrahydrofolate in the cytosol. 3-methyl-2-oxobutanoate hydroxymethyltransferase (EC 2.1.2.11), encoded by WP_089836235.1.
- 2-Dehydropantoate + H+ + NADPH → NADP+ + (R)-Pantoate in the cytosol. 2-dehydropantoate 2-reductase (EC 1.1.1.169), no gene assigned.
- H2O + NAD+ → AMP + 2 H+ + NMN in the cytosol. NAD diphosphatase (EC 3.6.1.9), encoded by WP_089834515.1.
- ATP + H+ + NMN → NAD+ + Diphosphate in the cytosol. Nicotinamide-nucleotide adenylyltransferase (EC 2.7.7.18), encoded by WP_089829591.1 or WP_089838281.1.
- ATP + NAD+ → ADP + H+ + NADP+ in the cytosol. NAD kinase (EC 2.7.1.23), encoded by WP_089834532.1.
- ATP + Deamino-NAD+ + Ammonium → AMP + H+ + NAD+ + Diphosphate in the cytosol. NAD synthase (nh3) (EC 6.3.1.5), encoded by WP_089828837.1 or WP_089832738.1.
- H2O + Nicotinamide → Nicotinate + Ammonium in the cytosol. Nicotinamidase (EC 3.5.1.19), encoded by WP_089837981.1.
- ATP + Pyridoxal → ADP + H+ + Pyridoxal 5'-phosphate in the cytosol. Pyridoxal kinase (EC 2.7.1.35), no gene assigned.
- ATP + N Ribosylnicotinamide C11H15N2O5 → ADP + H+ + NMN in the cytosol. Ribosylnicotinamide kinase (EC 2.7.1.22), encoded by WP_089835593.1 or WP_089838281.1.
- ATP + Thiamin → ADP + H+ + Thiamin monophosphate in the cytosol. Thiamine kinase (EC 2.7.1.89), encoded by WP_089829321.1.
- S-Adenosyl-L-methionine + NADPH + L-Tyrosine → P-Cresol + 5'-Deoxyadenosine + Dehydroglycine + H+ + L-Methionine + NADP+ in the cytosol. Tyrosine lyase (EC 4.1.99.19), encoded by WP_089829309.1.

Genes: WP_089839114.1, WP_089828270.1, WP_089833937.1, WP_089828342.1, WP_089838937.1, WP_089828610.1, WP_089829858.1, WP_089835570.1, WP_089829298.1, WP_089835052.1, WP_089833059.1, WP_089836244.1, WP_089834630.1, WP_089832950.1, WP_089836386.1, WP_089829065.1, WP_089835025.1, WP_089829415.1, WP_089833913.1, WP_089830681.1, WP_089832807.1, WP_089836031.1, WP_089832235.1, WP_089832946.1, WP_089835205.1, WP_089836780.1, WP_089838764.1, WP_089828293.1, WP_089836221.1, WP_089834910.1, WP_089829398.1, WP_089829564.1, WP_089830943.1, WP_089836793.1, WP_089836757.1, WP_089832523.1, WP_089828962.1, WP_089838682.1, WP_089835030.1, WP_089838337.1, WP_089835006.1, WP_089836163.1, WP_089836560.1, WP_089835023.1, WP_089828345.1, WP_089837294.1, WP_089835029.1, WP_089828860.1, WP_089831241.1, WP_089833927.1, WP_089834299.1, WP_089828265.1, WP_089832077.1, WP_089831200.1, WP_089835028.1, WP_089829303.1, WP_089828848.1, WP_089829915.1, WP_089835637.1, WP_089838972.1, WP_089831003.1, WP_089832257.1, WP_089834146.1, WP_089837150.1, WP_089834401.1, WP_089835338.1, WP_089836235.1, WP_089834515.1, WP_089834532.1, WP_089828837.1, WP_089832738.1, WP_089829591.1, WP_089838281.1, WP_089837981.1, WP_089829051.1, WP_089834444.1, WP_089836246.1, WP_089829980.1, WP_089834352.1, WP_089832502.1, WP_089834350.1, WP_089832900.1, WP_089835024.1, WP_089828275.1, WP_089835051.1, WP_089836789.1, WP_089829513.1, WP_089831391.1, WP_089835190.1, WP_089838787.1, WP_089835593.1, WP_089835639.1, WP_089835641.1, WP_089835642.1, WP_089835644.1, WP_089835646.1, WP_089833028.1, WP_089835084.1, WP_089832283.1, WP_089829321.1, WP_089834556.1, WP_089829306.1, WP_089829309.1, WP_089834670.1, WP_089829063.1, WP_089835026.1